Aromatic Compound degradation in Sphingopyxis terrae NBRC 15098 203 1
Subsystem of EMBL GEMs Sphingopyxis terrae NBRC 15098 203 1, a genome-scale metabolic model of Sphingopyxis terrae NBRC 15098 203 1. It holds 3 reactions and 1 gene.
The model file names no subsystems; reactions are grouped by the subsystem or pathway that their identifiers have in BiGG, VMH, KEGG or MetaCyc, so a group may be only a fragment of its pathway.

1. Benzaldehyde dehydrogenase (BZDH), EC 1.2.1.29
   H2O + NAD+ + Benzaldehyde → 2 H+ + NADH + Benzoate  (cytosol)
   Genes: WP_062901964.1

2. P-cresol transport vis diffusion (extra-organism to periplasm) (CREStex)
   P-Cresol [periplasm] ⇌ P-Cresol [extracellular space]

3. VNDH 2 (VNDH_2), EC 1.2.1.64
   H2O + NAD+ + 4-Hydroxybenzaldehyde → 4-Hydroxybenzoate + 2 H+ + NADH  (cytosol)
   Genes: WP_062901964.1